Dimethylallyl diphosphate biosynthesis in Microdochium bolleyi

Class: Isoprenoid biosynthesis. Proteins placed by automatic annotation (unreviewed entries).

Sub-pathway: dimethylallyl diphosphate from isopentenyl diphosphate
Step 1 of 1: isopentenyl-diphosphate Delta-isomerase (EC 5.3.3.2). Genes: Micbo1qcDRAFT_134251 (A0A136J4R6)
  isopentenyl diphosphate = dimethylallyl diphosphate [RHEA:23284]
